A KEGG organism pathway
Organism: Mangrovimonas cancribranchiae (Prokaryotes > Bacteria > Bacteroidota > Mangrovimonas)
Genes are placed on KEGG's reference pathway by orthology. The organism may not use every step.
Only part of this genome's gene assignments is listed here.

[Reactions]
  L-Glutamine => Carbamoyl phosphate. 2 ATP + L-Glutamine + HCO3- + H2O <=> 2 ADP + Orthophosphate + L-Glutamate + Carbamoyl phosphate (R00575, EC 6.3.5.5). Catalysed by carbamoyl-phosphate synthase large subunit: carB (R3L15_07850); carbamoyl-phosphate synthase small subunit: carA (R3L15_02400).
  Orotate + 5-Phospho-alpha-D-ribose 1-diphosphate <=> Orotidine 5'-phosphate. Orotidine 5'-phosphate + Diphosphate <=> Orotate + 5-Phospho-alpha-D-ribose 1-diphosphate (R01870, EC 2.4.2.10). Catalysed by orotate phosphoribosyltransferase: pyrE (R3L15_03160).
  Orotidine 5'-phosphate => UMP. Orotidine 5'-phosphate <=> UMP + CO2 (R00965, EC 4.1.1.23). Catalysed by orotidine-5'-phosphate decarboxylase: pyrF (R3L15_02915).
  dUTP => dUMP. dUTP + H2O <=> dUMP + Diphosphate (R02100, EC 3.6.1.23). Catalysed by dUTP diphosphatase: dut (R3L15_13105).
  UMP <=> UDP. ATP + UMP <=> ADP + UDP (R00158, EC 2.7.4.22). Catalysed by uridylate kinase: pyrH (R3L15_11765).
  Uracil => UMP. UMP + Diphosphate <=> Uracil + 5-Phospho-alpha-D-ribose 1-diphosphate (R00966, EC 2.4.2.9). Catalysed by uracil phosphoribosyltransferase: upp (R3L15_13215).
  UMP => Uridine. UMP + H2O <=> Uridine + Orthophosphate (R00963, EC 3.1.3.5). Catalysed by 5'/3'-nucleotidase: surE (R3L15_01400).
  Uridine => UMP. ATP + Uridine <=> ADP + UMP (R00964, EC 2.7.1.48). Catalysed by uridine kinase: udk (R3L15_08225).
  Uridine => UMP. UTP + Uridine <=> UDP + UMP (R00967). Catalysed by uridine kinase: udk.
  Uridine => UMP. GTP + Uridine <=> GDP + UMP (R00968, EC 2.7.1.48). Catalysed by uridine kinase: udk.
  Uridine => UMP. ITP + Uridine <=> IDP + UMP (R00970). Catalysed by uridine kinase: udk.
  Uridine => UMP. dGTP + Uridine <=> dGDP + UMP (R01880). Catalysed by uridine kinase: udk.
  Uridine => UMP. dTTP + Uridine <=> dTDP + UMP (R02097). Catalysed by uridine kinase: udk.
  Uridine => UMP. dCTP + Uridine <=> dCDP + UMP (R02327). Catalysed by uridine kinase: udk.
  Uridine => UMP. dUTP + Uridine <=> dUDP + UMP (R02332). Catalysed by uridine kinase: udk.
  dUMP => Deoxyuridine. dUMP + H2O <=> Deoxyuridine + Orthophosphate (R02102, EC 3.1.3.5). Catalysed by 5'/3'-nucleotidase: surE.
  dTMP => Thymidine. dTMP + H2O <=> Thymidine + Orthophosphate (R01569, EC 3.1.3.5). Catalysed by 5'/3'-nucleotidase: surE.
  Cytidine => CMP. ATP + Cytidine <=> ADP + CMP (R00513, EC 2.7.1.48). Catalysed by uridine kinase: udk.
  CMP => Cytidine. CMP + H2O <=> Cytidine + Orthophosphate (R00511, EC 3.1.3.5). Catalysed by 5'/3'-nucleotidase: surE.
  Cytidine => CMP. UTP + Cytidine <=> UDP + CMP (R00516). Catalysed by uridine kinase: udk.
  CMP <=> CDP. ATP + CMP <=> ADP + CDP (R00512, EC 2.7.4.25). Catalysed by CMP/dCMP kinase: cmk (R3L15_07005).
  dCMP => Deoxycytidine. dCMP + H2O <=> Deoxycytidine + Orthophosphate (R01664, EC 3.1.3.5). Catalysed by 5'/3'-nucleotidase: surE.
  dCMP <=> dCDP. ATP + dCMP <=> ADP + dCDP (R01665, EC 2.7.4.25). Catalysed by CMP/dCMP kinase: cmk.
  Deoxycytidine => Deoxyuridine. Deoxycytidine + H2O <=> Deoxyuridine + Ammonia (R02485, EC 3.5.4.5). Catalysed by cytidine deaminase: cdd (R3L15_03045).
  Cytidine => CMP. GTP + Cytidine <=> GDP + CMP (R00517, EC 2.7.1.48). Catalysed by uridine kinase: udk.
  Cytidine => CMP. dATP + Cytidine <=> dADP + CMP (R01548). Catalysed by uridine kinase: udk.
  Cytidine => Uridine. Cytidine + H2O <=> Uridine + Ammonia (R01878, EC 3.5.4.5). Catalysed by cytidine deaminase: cdd.
  Cytidine => CMP. dGTP + Cytidine <=> dGDP + CMP (R02091). Catalysed by uridine kinase: udk.
  Cytidine => CMP. dCTP + Cytidine <=> dCDP + CMP (R02371). Catalysed by uridine kinase: udk.
  Cytidine => CMP. dUTP + Cytidine <=> dUDP + CMP (R02372). Catalysed by uridine kinase: udk.
  3'-UMP => Uridine. 3'-UMP + H2O <=> Uridine + Orthophosphate (R01877, EC 3.1.3.6). Catalysed by 5'/3'-nucleotidase: surE.
  3'-CMP => Cytidine. 3'-CMP + H2O <=> Cytidine + Orthophosphate (R02370, EC 3.1.3.6). Catalysed by 5'/3'-nucleotidase: surE.

Name of this pathway: Pyrimidine metabolism - Mangrovimonas cancribranchiae
KEGG pathway mcaa00240
Class: Metabolism > Nucleotide metabolism
